Cysteine Metabolism in Nissabacter archeti 2134
Subsystem of EMBL GEMs Nissabacter archeti 2134, a genome-scale metabolic model of Nissabacter archeti 2134. It holds 13 reactions and 31 genes.
The model file names no subsystems; reactions are grouped by the subsystem or pathway that their identifiers have in BiGG, VMH, KEGG or MetaCyc, so a group may be only a fragment of its pathway.

reaction | equation | compartment | EC | gene rule | PMID
AMPTASECG: Alanyl aminopeptidase (cys-gly) | Cys-Gly + H2O → L-Cysteine + Glycine | cytosol | 3.4.13.18 | WP_072925724.1 or WP_072926743.1 or WP_072930231.1 or WP_072930408.1 or WP_072931826.1 | -
CYSDS: Cysteine Desulfhydrase | L-Cysteine + H2O → Hydrogen sulfide + Ammonium + Pyruvate | cytosol | 4.4.1.8 | WP_072927282.1 or WP_079205228.1 | -
CYSS: Cysteine synthase | O-Acetyl-L-serine + Hydrogen sulfide → Acetate + L-Cysteine + H+ | cytosol | 2.5.1.65 | WP_072926487.1 or WP_072933112.1 or WP_072933125.1 | -
CYSDSF: Cysteine desulfurase | L-Cysteine → L-Alanine + Sulfur | cytosol | - | WP_072930231.1 | -
CYSDDS: D-cysteine desulfhydrase | D-Cysteine + H2O → Hydrogen sulfide + Ammonium + Pyruvate | cytosol | 4.4.1.15 | WP_072928540.1 or WP_079205228.1 | -
SADT2: Sulfate adenyltransferase | ATP + GTP + H2O + Sulfate → Adenosine 5'-phosphosulfate + GDP + Phosphate + Diphosphate | cytosol | 2.7.7.4 | WP_079205179.1 or (WP_072928978.1 and WP_072928980.1) | -
ADSK: Adenylyl-sulfate kinase | Adenosine 5'-phosphosulfate + ATP → ADP + H+ + 3'-Phosphoadenylyl sulfate | cytosol | 2.7.1.25 | WP_072928426.1 or WP_072928982.1 | -
PAPSR: Phosphoadenylyl-sulfate reductase (thioredoxin) | 3'-Phosphoadenylyl sulfate + Reduced thioredoxin → 2 H+ + Adenosine 3',5'-bisphosphate + Sulfite + Oxidized thioredoxin | cytosol | 1.8.4.8 | WP_072926822.1 or WP_072928974.1 or WP_072931266.1 or (WP_072926822.1 and WP_072928974.1) or (WP_072928974.1 and WP_072931266.1) | -
BPNT: 3',5'-bisphosphate nucleotidase | H2O + Adenosine 3',5'-bisphosphate → AMP + Phosphate | cytosol | 3.1.3.7 | WP_072927058.1 | -
SULR: Sulfite reductase  NADPH2 | 5 H+ + 3 Nicotinamide adenine dinucleotide phosphate - reduced + Sulfite → 3 H2O + Hydrogen sulfide + 3 Nicotinamide adenine dinucleotide phosphate | cytosol | 1.8.1.2 | WP_072927860.1 or (WP_072928970.1 and WP_072928972.1) | -
PAPSR2: Phosphoadenylyl-sulfate reductase (glutaredoxin) | Glutaredoxin (reduced) + 3'-Phosphoadenylyl sulfate → Glutaredoxin (oxidized) + 2 H+ + Adenosine 3',5'-bisphosphate + Sulfite | cytosol | 1.8.4.8 | WP_072928504.1 or WP_072928974.1 or WP_072930895.1 or WP_072931557.1 or (WP_072928504.1 and WP_072928974.1) or (WP_072928974.1 and WP_072930895.1) or (WP_072928974.1 and WP_072931209.1) or (WP_072928974.1 and WP_072931628.1) or (WP_072928974.1 and WP_072931900.1) | -
SERAT: Serine O-acetyltransferase | Acetyl-CoA + L-Serine ⇌ O-Acetyl-L-serine + Coenzyme A | cytosol | 2.3.1.30 | WP_072931563.1 | -
SLCYSS: O-acetyl-L-serine sulfhydrylase | O-Acetyl-L-serine + Thiosulfate → Acetate + S-Sulfo-L-cysteine | cytosol | 2.5.1.47 | WP_072928521.1 or WP_072933112.1 | -